Vang09g00760 targets (part 2 of 2)
Vigna angularis, PlantRegMap

Method: promoter scan with the factor's binding motif, no further support

Genes with the motif in their promoter, continued:
Vang03g09940 Vang03g09980 Vang03g10040 Vang03g10070 Vang03g10100 Vang03g10140 Vang03g10170 Vang03g10190 Vang03g10240 Vang03g10410 Vang03g10470 Vang03g10500 Vang03g10560 Vang03g10570 Vang03g10580 Vang03g10640 Vang03g10760 Vang03g10810 Vang03g10830 Vang03g10850 Vang03g10940 Vang03g11160 Vang03g11290 Vang03g11340 Vang03g11440
Vang03g11580 Vang03g11730 Vang03g11740 Vang03g11770 Vang03g11940 Vang03g12040 Vang03g12130 Vang03g12190 Vang03g12230 Vang03g12240 Vang03g12260 Vang03g12370 Vang03g12420 Vang03g12450 Vang03g12500 Vang03g12610 Vang03g12680 Vang03g12790 Vang03g13020 Vang03g13030 Vang03g13060 Vang03g13080 Vang03g13110 Vang03g13160 Vang03g13400
Vang03g13580 Vang03g13630 Vang03g13800 Vang03g13990 Vang03g14060 Vang03g14150 Vang03g14230 Vang03g14270 Vang03g14320 Vang03g14440 Vang03g14500 Vang03g14530 Vang03g14590 Vang03g14610 Vang03g14780 Vang03g14820 Vang03g14840 Vang03g14960 Vang03g14970 Vang03g14980 Vang03g15010 Vang03g15180 Vang03g15450 Vang03g15480 Vang03g15530
Vang03g15570 Vang03g15620 Vang03g15640 Vang03g15730 Vang03g16090 Vang03g16440 Vang03g16450 Vang03g16460 Vang03g16570 Vang03g16590 Vang03g16690 Vang03g16730 Vang03g16830 Vang03g16840 Vang03g16970 Vang03g16980 Vang03g17010 Vang03g17020 Vang03g17070 Vang03g17580 Vang03g17670 Vang03g17700 Vang03g17710 Vang03g17750 Vang03g17830
Vang03g17860 Vang03g17910 Vang03g17940 Vang03g17980 Vang03g18150 Vang03g18160 Vang03g18260 Vang03g18350 Vang0402s00080 Vang0402s00090 Vang0402s00130 Vang0404s00010 Vang0404s00130 Vang0407s00060 Vang0407s00170 Vang0407s00190 Vang0408s00060 Vang0408s00120 Vang0410s00040 Vang0411s00070 Vang0412s00080 Vang0419s00040 Vang0419s00060 Vang0419s00150 Vang0419s00200
Vang0424s00040 Vang0424s00050 Vang0429s00100 Vang0429s00110 Vang0439s00070 Vang0439s00110 Vang0441s00080 Vang0441s00100 Vang0441s00120 Vang0444s00040 Vang0444s00050 Vang0447s00010 Vang0447s00030 Vang0449s00030 Vang0450s00010 Vang0452s00120 Vang0453s00040 Vang0453s00060 Vang0453s00070 Vang0453s00100 Vang0453s00120 Vang0453s00150 Vang0454s00010 Vang0454s00070 Vang0454s00080
Vang0454s00130 Vang0459s00070 Vang0459s00090 Vang0461s00060 Vang0461s00070 Vang0461s00080 Vang0463s00010 Vang0471s00070 Vang0471s00100 Vang0471s00110 Vang0471s00130 Vang0471s00220 Vang0472s00030 Vang0472s00040 Vang0477s00050 Vang0481s00030 Vang0481s00040 Vang0483s00010 Vang0483s00060 Vang0488s00010 Vang0490s00150 Vang0492s00010 Vang0492s00060 Vang0496s00020 Vang0497s00090
Vang04g00030 Vang04g00090 Vang04g00100 Vang04g00200 Vang04g00210 Vang04g00260 Vang04g00270 Vang04g00460 Vang04g00570 Vang04g00580 Vang04g00610 Vang04g00650 Vang04g00790 Vang04g00820 Vang04g01040 Vang04g01130 Vang04g01140 Vang04g01240 Vang04g01260 Vang04g01400 Vang04g01460 Vang04g01590 Vang04g01660 Vang04g01670 Vang04g01730
Vang04g01790 Vang04g01890 Vang04g01910 Vang04g01930 Vang04g01960 Vang04g01990 Vang04g02090 Vang04g02260 Vang04g02280 Vang04g02340 Vang04g02430 Vang04g02570 Vang04g02660 Vang04g02740 Vang04g02850 Vang04g02880 Vang04g02990 Vang04g03020 Vang04g03380 Vang04g03430 Vang04g03440 Vang04g03470 Vang04g03500 Vang04g03610 Vang04g03620
Vang04g03650 Vang04g03740 Vang04g03750 Vang04g03880 Vang04g03910 Vang04g03970 Vang04g04000 Vang04g04050 Vang04g04180 Vang04g04230 Vang04g04260 Vang04g04320 Vang04g04400 Vang04g04480 Vang04g04490 Vang04g04530 Vang04g04630 Vang04g04650 Vang04g04770 Vang04g04840 Vang04g05020 Vang04g05090 Vang04g05110 Vang04g05120 Vang04g05350
Vang04g05410 Vang04g05420 Vang04g05570 Vang04g05680 Vang04g05700 Vang04g05740 Vang04g05760 Vang04g05780 Vang04g05790 Vang04g05840 Vang04g05940 Vang04g06050 Vang04g06120 Vang04g06270 Vang04g06390 Vang04g06420 Vang04g06540 Vang04g06610 Vang04g06720 Vang04g06740 Vang04g06830 Vang04g06850 Vang04g06930 Vang04g06990 Vang04g07050
Vang04g07260 Vang04g07400 Vang04g07520 Vang04g07580 Vang04g07620 Vang04g07660 Vang04g07820 Vang04g07840 Vang04g07860 Vang04g07890 Vang04g07910 Vang04g07930 Vang04g07990 Vang04g08000 Vang04g08130 Vang04g08230 Vang04g08250 Vang04g08480 Vang04g08520 Vang04g08560 Vang04g08590 Vang04g08600 Vang04g08830 Vang04g08900 Vang04g08980
Vang04g09000 Vang04g09160 Vang04g09170 Vang04g09230 Vang04g09310 Vang04g09480 Vang04g09520 Vang04g09550 Vang04g09590 Vang04g09600 Vang04g09710 Vang04g09840 Vang04g10020 Vang04g10130 Vang04g10220 Vang04g10240 Vang04g10250 Vang04g10310 Vang04g10350 Vang04g10580 Vang04g10620 Vang04g10670 Vang04g10680 Vang04g10690 Vang04g10700
Vang04g10840 Vang04g10940 Vang04g10950 Vang04g10970 Vang04g11010 Vang04g11160 Vang04g11170 Vang04g11190 Vang04g11410 Vang04g11420 Vang04g11440 Vang04g11470 Vang04g11600 Vang04g11700 Vang04g11710 Vang04g11790 Vang04g11860 Vang04g11960 Vang04g12020 Vang04g12080 Vang04g12150 Vang04g12200 Vang04g12280 Vang04g12400 Vang04g12530
Vang04g12850 Vang04g12880 Vang04g12890 Vang04g12950 Vang04g13100 Vang04g13140 Vang04g13270 Vang04g13370 Vang04g13700 Vang04g13740 Vang04g13780 Vang04g13840 Vang04g13860 Vang04g14190 Vang04g14230 Vang04g14340 Vang04g14460 Vang04g14590 Vang04g14660 Vang04g14690 Vang04g14730 Vang04g14750 Vang04g14790 Vang04g14800 Vang04g14880
Vang04g14890 Vang04g14900 Vang04g15030 Vang04g15060 Vang04g15150 Vang04g15160 Vang04g15340 Vang04g15380 Vang04g15550 Vang04g15740 Vang04g15770 Vang04g15790 Vang04g15820 Vang04g15830 Vang04g15960 Vang04g15980 Vang04g15990 Vang04g16000 Vang04g16150 Vang04g16160 Vang04g16240 Vang04g16360 Vang04g16390 Vang04g16440 Vang04g16500
Vang04g16630 Vang04g16670 Vang04g16770 Vang04g16800 Vang04g16840 Vang04g16880 Vang04g16950 Vang04g17100 Vang04g17130 Vang04g17150 Vang04g17190 Vang04g17250 Vang04g17430 Vang04g17460 Vang04g17490 Vang04g17550 Vang04g17640 Vang04g17660 Vang04g17700 Vang04g17820 Vang04g17880 Vang04g17940 Vang04g17960 Vang0505s00090 Vang0505s00110
Vang0505s00130 Vang0509s00020 Vang0509s00080 Vang0509s00090 Vang0510s00050 Vang0521s00020 Vang0524s00010 Vang0528s00010 Vang0528s00050 Vang0529s00110 Vang0530s00040 Vang0530s00060 Vang0531s00040 Vang0534s00040 Vang0536s00030 Vang0537s00010 Vang0537s00170 Vang0538s00010 Vang0538s00080 Vang0545s00010 Vang0546s00020 Vang0548s00060 Vang0554s00060 Vang0559s00010 Vang0560s00020
Vang0562s00020 Vang0565s00020 Vang0568s00040 Vang0568s00080 Vang0570s00040 Vang0570s00090 Vang0571s00050 Vang0575s00030 Vang0575s00040 Vang0575s00050 Vang0576s00010 Vang0577s00040 Vang0578s00150 Vang0581s00030 Vang0582s00020 Vang0584s00030 Vang0584s00050 Vang0589s00030 Vang0595s00010 Vang0597s00010 Vang05g00060 Vang05g00070 Vang05g00100 Vang05g00110 Vang05g00120
Vang05g00210 Vang05g00260 Vang05g00280 Vang05g00300 Vang05g00390 Vang05g00410 Vang05g00440 Vang05g00560 Vang05g00570 Vang05g00580 Vang05g00630 Vang05g00640 Vang05g00790 Vang05g00920 Vang05g00970 Vang05g01000 Vang05g01050 Vang05g01120 Vang05g01150 Vang05g01220 Vang05g01280 Vang05g01520 Vang05g01680 Vang05g01740 Vang05g01800
Vang05g01970 Vang05g02160 Vang05g02170 Vang05g02180 Vang05g02200 Vang05g02280 Vang05g02360 Vang05g02410 Vang05g02440 Vang05g02500 Vang05g02560 Vang05g02600 Vang05g02740 Vang05g02780 Vang05g02820 Vang05g02940 Vang05g02960 Vang05g03010 Vang05g03030 Vang05g03130 Vang05g03140 Vang05g03200 Vang05g03300 Vang05g03320 Vang05g03430
Vang05g03500 Vang05g03530 Vang05g03540 Vang05g03560 Vang05g03570 Vang05g03620 Vang05g03670 Vang05g03710 Vang05g03870 Vang05g03920 Vang05g03970 Vang05g04030 Vang05g04100 Vang05g04160 Vang05g04190 Vang05g04200 Vang05g04450 Vang05g04510 Vang05g04520 Vang05g04560 Vang05g04590 Vang05g04640 Vang05g04680 Vang05g04780 Vang05g04830
Vang05g04900 Vang05g04970 Vang05g04990 Vang05g05010 Vang05g05030 Vang05g05140 Vang05g05230 Vang05g05260 Vang05g05310 Vang05g05330 Vang05g05420 Vang05g05430 Vang05g05440 Vang05g05470 Vang05g05520 Vang05g05600 Vang05g05620 Vang05g05780 Vang05g05800 Vang05g05810 Vang05g05820 Vang05g05980 Vang05g06040 Vang05g06060 Vang05g06140
Vang05g06230 Vang05g06250 Vang05g06400 Vang05g06470 Vang05g06540 Vang05g06560 Vang05g06580 Vang05g06620 Vang05g06710 Vang05g06750 Vang05g06840 Vang05g06900 Vang05g06960 Vang05g06980 Vang05g07060 Vang05g07070 Vang05g07130 Vang05g07240 Vang05g07420 Vang05g07450 Vang05g07460 Vang05g07500 Vang05g07550 Vang05g07810 Vang05g07880
Vang05g07940 Vang05g08020 Vang05g08030 Vang05g08090 Vang05g08100 Vang05g08150 Vang05g08160 Vang05g08170 Vang05g08210 Vang05g08290 Vang05g08320 Vang05g08360 Vang05g08370 Vang05g08530 Vang05g08540 Vang05g08790 Vang05g08810 Vang05g08840 Vang05g08870 Vang05g08890 Vang05g08910 Vang05g08920 Vang05g09010 Vang05g09110 Vang05g09120
Vang05g09130 Vang05g09140 Vang05g09160 Vang05g09220 Vang05g09400 Vang05g09430 Vang05g09510 Vang05g09520 Vang05g09590 Vang05g09620 Vang05g09670 Vang05g09680 Vang05g09730 Vang05g09800 Vang05g09820 Vang05g09830 Vang05g09890 Vang05g09970 Vang05g09980 Vang05g09990 Vang05g10000 Vang05g10020 Vang05g10050 Vang05g10070 Vang05g10090
Vang05g10370 Vang05g10440 Vang05g10490 Vang05g10510 Vang05g10520 Vang05g10680 Vang05g10700 Vang05g10730 Vang0603s00020 Vang0603s00030 Vang0607s00040 Vang0612s00010 Vang0614s00030 Vang0614s00050 Vang0619s00010 Vang0623s00070 Vang0623s00080 Vang0625s00040 Vang0627s00050 Vang0628s00010 Vang0633s00010 Vang0635s00060 Vang0636s00010 Vang0636s00020 Vang0636s00060
Vang0638s00050 Vang0639s00030 Vang0639s00040 Vang0643s00010 Vang0643s00030 Vang0644s00010 Vang0645s00070 Vang0647s00010 Vang0648s00050 Vang0652s00070 Vang0653s00050 Vang0653s00070 Vang0654s00020 Vang0655s00040 Vang0659s00020 Vang0659s00040 Vang0669s00040 Vang0669s00080 Vang0673s00070 Vang0674s00050 Vang0678s00060 Vang0682s00020 Vang0684s00050 Vang0685s00030 Vang0692s00010
Vang0693s00010 Vang0693s00050 Vang0696s00010 Vang0696s00040 Vang0697s00020 Vang0698s00020 Vang06g00060 Vang06g00200 Vang06g00280 Vang06g00400 Vang06g00440 Vang06g00490 Vang06g00500 Vang06g00590 Vang06g00660 Vang06g00720 Vang06g00750 Vang06g00780 Vang06g00880 Vang06g00970 Vang06g00990 Vang06g01060 Vang06g01070 Vang06g01150 Vang06g01290
Vang06g01350 Vang06g01400 Vang06g01440 Vang06g01460 Vang06g01630 Vang06g01680 Vang06g01780 Vang06g01850 Vang06g01940 Vang06g02030 Vang06g02050 Vang06g02070 Vang06g02150 Vang06g02190 Vang06g02200 Vang06g02210 Vang06g02220 Vang06g02300 Vang06g02460 Vang06g02540 Vang06g02620 Vang06g02640 Vang06g02780 Vang06g02910 Vang06g02940
Vang06g03010 Vang06g03120 Vang06g03130 Vang06g03240 Vang06g03250 Vang06g03290 Vang06g03320 Vang06g03370 Vang06g03470 Vang06g03520 Vang06g03560 Vang06g03570 Vang06g03620 Vang06g03670 Vang06g03690 Vang06g03710 Vang06g03780 Vang06g03890 Vang06g03900 Vang06g03960 Vang06g03990 Vang06g04000 Vang06g04010 Vang06g04020 Vang06g04160
Vang06g04270 Vang06g04300 Vang06g04340 Vang06g04430 Vang06g04490 Vang06g04550 Vang06g04560 Vang06g04710 Vang06g04750 Vang06g04800 Vang06g04820 Vang06g04990 Vang06g05000 Vang06g05020 Vang06g05070 Vang06g05100 Vang06g05130 Vang06g05180 Vang06g05220 Vang06g05240 Vang06g05270 Vang06g05320 Vang06g05360 Vang06g05370 Vang06g05470
Vang06g05520 Vang06g05600 Vang06g05660 Vang06g05670 Vang06g05720 Vang06g05740 Vang06g05850 Vang06g05870 Vang06g05880 Vang06g05980 Vang06g06070 Vang06g06080 Vang06g06130 Vang06g06160 Vang06g06230 Vang06g06360 Vang06g06370 Vang06g06430 Vang06g06540 Vang06g06670 Vang06g06720 Vang06g06760 Vang06g06790 Vang06g06870 Vang06g06930
Vang06g06940 Vang06g06950 Vang06g06960 Vang06g06990 Vang06g07150 Vang06g07160 Vang06g07200 Vang06g07350 Vang06g07360 Vang06g07380 Vang06g07390 Vang06g07430 Vang06g07490 Vang06g07620 Vang06g07630 Vang06g07660 Vang06g07710 Vang06g07790 Vang06g07810 Vang06g07880 Vang06g07970 Vang06g07990 Vang06g08060 Vang06g08080 Vang06g08110
Vang06g08270 Vang06g08340 Vang06g08370 Vang06g08390 Vang06g08430 Vang06g08470 Vang06g08500 Vang06g08560 Vang06g08610 Vang06g08620 Vang06g08650 Vang06g08670 Vang06g08710 Vang06g08760 Vang06g08820 Vang06g08850 Vang06g08870 Vang06g08900 Vang06g08920 Vang06g08930 Vang06g09070 Vang06g09090 Vang06g09250 Vang06g09260 Vang06g09310
Vang06g09430 Vang06g09520 Vang06g09550 Vang06g09610 Vang06g09700 Vang06g09910 Vang06g09960 Vang06g09970 Vang06g09990 Vang06g10020 Vang06g10060 Vang06g10070 Vang06g10130 Vang06g10190 Vang06g10270 Vang06g10320 Vang06g10340 Vang06g10680 Vang06g10760 Vang06g10800 Vang06g10850 Vang06g11140 Vang06g11240 Vang06g11260 Vang06g11380
Vang06g11510 Vang06g11520 Vang06g11620 Vang06g11770 Vang06g11890 Vang06g11910 Vang06g12000 Vang06g12040 Vang06g12130 Vang06g12180 Vang06g12260 Vang06g12370 Vang06g12400 Vang06g12440 Vang06g12520 Vang06g12580 Vang06g12610 Vang06g12710 Vang06g12820 Vang06g12840 Vang06g12850 Vang06g12920 Vang06g12980 Vang06g12990 Vang06g13090
Vang06g13160 Vang06g13190 Vang06g13290 Vang06g13630 Vang06g13670 Vang06g13730 Vang06g13800 Vang06g14190 Vang06g14230 Vang06g14330 Vang06g14400 Vang06g14470 Vang06g14500 Vang06g14540 Vang06g14610 Vang06g14700 Vang06g14740 Vang06g14750 Vang06g14840 Vang06g15180 Vang06g15300 Vang06g15320 Vang06g15390 Vang06g15460 Vang06g15470
Vang06g15530 Vang06g15630 Vang06g15680 Vang06g15750 Vang06g15800 Vang06g15880 Vang06g16070 Vang06g16090 Vang06g16130 Vang06g16210 Vang06g16340 Vang06g16610 Vang06g16640 Vang06g16660 Vang06g16730 Vang06g16920 Vang06g16950 Vang06g16980 Vang06g17000 Vang06g17040 Vang06g17110 Vang06g17220 Vang06g17240 Vang06g17250 Vang06g17330
Vang06g17340 Vang06g17370 Vang06g17410 Vang06g17450 Vang06g17490 Vang06g17500 Vang06g17560 Vang06g17660 Vang06g17780 Vang06g17990 Vang06g18020 Vang06g18060 Vang06g18130 Vang06g18160 Vang06g18180 Vang06g18210 Vang06g18270 Vang06g18380 Vang06g18480 Vang06g18850 Vang06g18900 Vang06g19050 Vang06g19060 Vang06g19400 Vang06g19430
Vang06g19540 Vang06g19600 Vang06g19680 Vang06g19740 Vang06g19750 Vang06g19760 Vang06g19800 Vang06g19880 Vang06g19950 Vang06g20060 Vang06g20240 Vang06g20330 Vang06g20340 Vang06g20360 Vang06g20520 Vang06g20530 Vang06g20590 Vang06g20660 Vang06g20680 Vang06g20710 Vang06g20760 Vang06g20810 Vang06g21040 Vang06g21080 Vang06g21090
Vang06g21110 Vang06g21620 Vang06g21640 Vang06g21650 Vang06g21720 Vang06g21880 Vang06g21970 Vang06g22020 Vang06g22030 Vang06g22040 Vang06g22230 Vang06g22250 Vang06g22480 Vang06g22530 Vang06g22540 Vang06g22550 Vang06g22570 Vang06g22970 Vang06g23010 Vang06g23090 Vang06g23230 Vang06g23240 Vang06g23270 Vang06g23420 Vang06g23500
Vang06g23550 Vang06g23640 Vang06g23770 Vang06g23800 Vang06g23810 Vang06g23850 Vang06g23870 Vang06g23950 Vang06g24080 Vang06g24190 Vang06g24230 Vang06g24260 Vang06g24290 Vang06g24300 Vang06g24390 Vang06g24400 Vang06g24500 Vang06g24540 Vang06g24580 Vang06g24620 Vang06g24680 Vang06g24760 Vang06g24840 Vang06g24850 Vang06g24890
Vang06g24960 Vang06g25080 Vang06g25140 Vang06g25170 Vang06g25200 Vang06g25270 Vang06g25470 Vang06g25570 Vang06g25580 Vang06g25610 Vang06g25630 Vang06g25640 Vang06g25650 Vang06g25720 Vang06g25810 Vang06g25920 Vang06g25960 Vang06g25970 Vang06g26000 Vang06g26050 Vang06g26060 Vang06g26100 Vang06g26160 Vang06g26180 Vang0702s00040
Vang0706s00040 Vang0710s00030 Vang0712s00050 Vang0713s00020 Vang0718s00010 Vang0721s00010 Vang0728s00010 Vang0731s00010 Vang0733s00070 Vang0733s00080 Vang0734s00010 Vang0734s00030 Vang0736s00010 Vang0738s00010 Vang0742s00020 Vang0742s00030 Vang0742s00050 Vang0746s00010 Vang0752s00020 Vang0752s00050 Vang0754s00030 Vang0759s00020 Vang0761s00040 Vang0764s00040 Vang0765s00010
Vang0766s00010 Vang0767s00030 Vang0771s00040 Vang0774s00070 Vang0776s00010 Vang0777s00010 Vang0779s00020 Vang0784s00030 Vang0788s00020 Vang0788s00100 Vang0788s00110 Vang0789s00070 Vang0790s00020 Vang0790s00030 Vang07g00010 Vang07g00110 Vang07g00130 Vang07g00220 Vang07g00340 Vang07g00350 Vang07g00380 Vang07g00410 Vang07g00570 Vang07g00580 Vang07g00860
Vang07g00890 Vang07g00960 Vang07g01020 Vang07g01180 Vang07g01340 Vang07g01370 Vang07g01430 Vang07g01440 Vang07g01550 Vang07g01710 Vang07g01730 Vang07g01780 Vang07g01790 Vang07g01810 Vang07g01830 Vang07g01840 Vang07g01940 Vang07g02170 Vang07g02180 Vang07g02210 Vang07g02250 Vang07g02260 Vang07g02340 Vang07g02350 Vang07g02360
Vang07g02440 Vang07g02450 Vang07g02460 Vang07g02470 Vang07g02560 Vang07g02580 Vang07g02840 Vang07g03020 Vang07g03070 Vang07g03180 Vang07g03200 Vang07g03210 Vang07g03230 Vang07g03250 Vang07g03260 Vang07g03280 Vang07g03380 Vang07g03470 Vang07g03490 Vang07g03540 Vang07g03710 Vang07g03720 Vang07g03750 Vang07g03790 Vang07g03840
Vang07g03940 Vang07g04000 Vang07g04010 Vang07g04030 Vang07g04130 Vang07g04170 Vang07g04250 Vang07g04260 Vang07g04300 Vang07g04310 Vang07g04320 Vang07g04480 Vang07g04490 Vang07g04510 Vang07g04940 Vang07g04990 Vang07g05370 Vang07g05380 Vang07g05480 Vang07g05690 Vang07g05700 Vang07g05740 Vang07g05750 Vang07g05800 Vang07g05810
Vang07g06100 Vang07g06380 Vang07g06440 Vang07g06490 Vang07g06590 Vang07g06620 Vang07g06660 Vang07g06670 Vang07g06870 Vang07g06890 Vang07g06940 Vang07g07030 Vang07g07050 Vang07g07090 Vang07g07160 Vang07g07180 Vang07g07190 Vang07g07300 Vang07g07360 Vang07g07420 Vang07g07620 Vang07g07630 Vang07g07660 Vang07g07710 Vang07g07720
Vang07g07770 Vang07g07890 Vang07g07910 Vang07g07950 Vang07g07960 Vang07g08090 Vang07g08140 Vang07g08260 Vang07g08290 Vang07g08370 Vang07g08500 Vang07g08570 Vang07g08640 Vang0800s00010 Vang0805s00040 Vang0809s00020 Vang0810s00040 Vang0814s00010 Vang0814s00030 Vang0818s00050 Vang0819s00010 Vang0820s00030 Vang0821s00010 Vang0824s00010 Vang0824s00030
Vang0833s00030 Vang0835s00010 Vang0850s00010 Vang0857s00030 Vang0860s00010 Vang0864s00040 Vang0869s00040 Vang0870s00040 Vang0871s00010 Vang0874s00010 Vang0875s00010 Vang0876s00020 Vang0878s00010 Vang0885s00020 Vang0886s00010 Vang0889s00020 Vang0890s00010 Vang0894s00030 Vang08g00030 Vang08g00190 Vang08g00230 Vang08g00250 Vang08g00300 Vang08g00330 Vang08g00390
Vang08g00910 Vang08g00930 Vang08g01070 Vang08g01090 Vang08g01270 Vang08g01320 Vang08g01350 Vang08g01510 Vang08g01770 Vang08g01820 Vang08g01960 Vang08g02080 Vang08g02090 Vang08g02120 Vang08g02190 Vang08g02260 Vang08g02390 Vang08g02610 Vang08g02640 Vang08g02720 Vang08g02760 Vang08g02830 Vang08g03060 Vang08g03220 Vang08g03250
Vang08g03270 Vang08g03290 Vang08g03350 Vang08g03400 Vang08g03440 Vang08g03450 Vang08g03500 Vang08g03730 Vang08g04410 Vang08g04480 Vang08g04510 Vang08g04520 Vang08g04570 Vang08g04600 Vang08g04680 Vang08g04690 Vang08g04710 Vang08g04730 Vang08g04890 Vang08g04950 Vang08g05040 Vang08g05050 Vang08g05250 Vang08g05300 Vang08g05340
Vang08g05590 Vang08g05690 Vang08g05780 Vang08g05800 Vang08g05940 Vang08g05960 Vang08g05970 Vang08g06040 Vang08g06050 Vang08g06150 Vang08g06160 Vang08g06170 Vang08g06190 Vang08g06200 Vang08g06290 Vang08g06330 Vang08g06370 Vang08g06460 Vang08g06520 Vang08g06560 Vang08g06580 Vang08g06620 Vang08g06640 Vang08g06720 Vang08g06750
Vang08g06770 Vang08g06900 Vang08g06940 Vang08g07000 Vang08g07010 Vang0900s00030 Vang0900s00040 Vang0905s00010 Vang0923s00010 Vang0925s00020 Vang0926s00010 Vang0926s00030 Vang0927s00030 Vang0930s00020 Vang0931s00030 Vang0931s00040 Vang0932s00020 Vang0934s00050 Vang0942s00010 Vang0949s00010 Vang0954s00020 Vang0958s00030 Vang0960s00010 Vang0961s00010 Vang0964s00030
Vang0965s00020 Vang0970s00010 Vang0984s00040 Vang0987s00030 Vang0994s00020 Vang0995s00020 Vang0997s00020 Vang0998s00030 Vang09g00070 Vang09g00150 Vang09g00280 Vang09g00410 Vang09g00490 Vang09g00530 Vang09g00600 Vang09g00610 Vang09g00640 Vang09g00740 Vang09g00890 Vang09g00950 Vang09g00960 Vang09g00980 Vang09g01080 Vang09g01090 Vang09g01200
Vang09g01220 Vang09g01240 Vang09g01300 Vang09g01350 Vang09g01420 Vang09g01460 Vang09g01750 Vang09g01780 Vang09g01820 Vang09g01960 Vang09g02060 Vang09g02290 Vang09g02320 Vang09g02360 Vang09g02370 Vang09g02380 Vang09g02400 Vang09g02440 Vang09g02470 Vang09g02510 Vang09g02530 Vang09g02590 Vang09g02660 Vang09g02720 Vang09g02820
Vang09g02960 Vang09g03060 Vang09g03080 Vang09g03200 Vang09g03240 Vang09g03250 Vang09g03300 Vang09g03430 Vang09g03520 Vang09g03590 Vang09g03670 Vang09g03740 Vang09g03850 Vang09g03860 Vang09g03870 Vang09g03910 Vang09g03960 Vang09g04010 Vang09g04070 Vang09g04090 Vang09g04110 Vang09g04160 Vang09g04220 Vang09g04320 Vang09g04420
Vang09g04590 Vang09g04660 Vang09g04680 Vang09g04710 Vang09g04810 Vang09g05150 Vang09g05350 Vang09g05380 Vang09g05390 Vang09g05410 Vang09g05460 Vang09g05470 Vang09g05570 Vang09g05600 Vang09g05780 Vang09g05840 Vang09g05930 Vang09g05940 Vang09g05960 Vang09g05970 Vang09g06130 Vang09g06310 Vang09g06320 Vang09g06340 Vang09g06420
Vang09g06550 Vang09g06600 Vang09g06640 Vang09g06760 Vang09g06780 Vang09g06800 Vang09g06940 Vang09g06950 Vang09g07130 Vang09g07150 Vang09g07180 Vang09g07210 Vang09g07220 Vang09g07270 Vang09g07290 Vang09g07390 Vang09g07450 Vang09g07490 Vang09g07580 Vang09g07650 Vang09g07690 Vang09g07910 Vang09g07930 Vang09g07950 Vang09g07980
Vang09g08000 Vang09g08060 Vang09g08200 Vang09g08320 Vang09g08360 Vang09g08380 Vang09g08460 Vang09g08500 Vang09g08540 Vang09g08560 Vang09g08610 Vang09g08670 Vang09g08780 Vang09g08790 Vang09g08850 Vang09g08870 Vang09g09050 Vang09g09150 Vang1002s00020 Vang1004s00020 Vang1005s00010 Vang1023s00010 Vang1037s00010 Vang1041s00020 Vang1048s00030
Vang1063s00030 Vang1095s00020 Vang1097s00030 Vang10g00030 Vang10g00040 Vang10g00200 Vang10g00230 Vang10g00320 Vang10g00360 Vang10g00400 Vang10g00470 Vang10g00480 Vang10g00530 Vang10g00600 Vang10g00640 Vang10g00670 Vang10g00680 Vang10g00740 Vang10g00790 Vang10g00840 Vang10g00890 Vang10g00970 Vang10g01150 Vang10g01310 Vang10g01630
Vang10g01820 Vang10g01890 Vang10g01990 Vang10g02020 Vang10g02080 Vang10g02090 Vang10g02140 Vang10g02210 Vang10g02290 Vang10g02340 Vang10g02400 Vang10g02520 Vang10g02550 Vang10g02590 Vang10g02670 Vang10g02690 Vang10g02730 Vang10g02760 Vang10g02770 Vang10g02780 Vang10g02790 Vang10g02820 Vang10g02850 Vang10g02880 Vang10g02890
Vang10g03230 Vang10g03320 Vang10g03380 Vang10g03450 Vang10g03510 Vang10g03530 Vang10g03550 Vang10g03560 Vang10g03580 Vang10g03710 Vang10g03750 Vang10g03760 Vang10g03830 Vang10g03860 Vang10g04130 Vang10g04160 Vang10g04180 Vang10g04190 Vang10g04340 Vang10g04360 Vang10g04390 Vang10g04400 Vang10g04410 Vang10g04460 Vang10g04540
Vang10g04560 Vang10g04610 Vang10g04750 Vang10g04760 Vang10g04920 Vang10g04990 Vang10g05050 Vang10g05090 Vang10g05130 Vang10g05140 Vang10g05210 Vang10g05240 Vang10g05260 Vang10g05360 Vang10g05410 Vang10g05500 Vang10g05700 Vang10g05710 Vang10g05780 Vang10g05820 Vang10g05880 Vang10g05900 Vang10g05940 Vang10g05950 Vang10g05970
Vang10g06140 Vang10g06180 Vang10g06240 Vang10g06300 Vang10g06360 Vang10g06370 Vang10g06400 Vang10g06640 Vang10g06710 Vang10g06790 Vang10g06840 Vang10g06960 Vang10g07080 Vang10g07190 Vang1100s00020 Vang1133s00010 Vang1163s00010 Vang1177s00020 Vang11g00010 Vang11g00030 Vang11g00120 Vang11g00160 Vang11g00230 Vang11g00490 Vang11g00580
Vang11g00660 Vang11g00700 Vang11g00840 Vang11g00890 Vang11g00950 Vang11g01030 Vang11g01100 Vang11g01150 Vang11g01350 Vang11g01470 Vang11g01520 Vang11g01560 Vang11g01580 Vang11g01670 Vang11g01680 Vang11g01690 Vang11g01750 Vang11g01800 Vang11g01890 Vang11g01950 Vang11g01970 Vang11g01980 Vang11g02050 Vang11g02200 Vang11g02310
Vang11g02440 Vang11g02460 Vang11g02540 Vang11g02580 Vang11g02590 Vang11g02910 Vang11g03120 Vang11g03130 Vang11g03140 Vang11g03180 Vang11g03270 Vang11g03580 Vang11g03590 Vang11g03760 Vang11g03810 Vang11g03820 Vang11g03960 Vang11g04070 Vang11g04130 Vang11g04190 Vang11g04210 Vang11g04290 Vang11g04340 Vang11g04350 Vang11g04470
Vang11g04530 Vang11g04570 Vang11g04580 Vang11g04630 Vang11g04650 Vang11g04770 Vang11g04810 Vang11g04880 Vang11g05010 Vang11g05020 Vang11g05240 Vang11g05250 Vang11g05260 Vang11g05350 Vang11g05520 Vang11g05540 Vang11g05560 Vang11g05690 Vang11g05790 Vang11g05810 Vang11g05900 Vang11g05940 Vang11g06160 Vang11g06170 Vang11g06220
Vang11g06360 Vang11g06380 Vang11g06390 Vang11g06410 Vang11g06480 Vang11g06510 Vang11g06550 Vang11g06610 Vang11g06760 Vang11g06770 Vang11g06780 Vang11g06850 Vang11g07030 Vang11g07040 Vang11g07100 Vang11g07200 Vang11g07250 Vang11g07280 Vang11g07430 Vang11g07500 Vang11g07510 Vang11g07650 Vang11g07710 Vang11g07720 Vang11g07740
Vang11g08110 Vang11g08160 Vang11g08300 Vang11g08330 Vang11g08450 Vang11g08480 Vang11g08520 Vang11g08610 Vang11g08660 Vang11g08690 Vang11g08720 Vang11g08730 Vang11g08790 Vang11g08970 Vang11g09110 Vang11g09310 Vang11g09440 Vang11g09490 Vang11g09500 Vang11g09530 Vang11g09640 Vang11g09710 Vang11g09860 Vang11g09870 Vang11g09930
Vang11g09940 Vang11g10080 Vang11g10270 Vang11g10280 Vang11g10310 Vang11g10330 Vang11g10340 Vang11g10480 Vang11g10520 Vang11g10540 Vang11g10580 Vang11g10610 Vang11g10870 Vang11g10910 Vang11g10930 Vang11g10970 Vang11g11010 Vang11g11130 Vang11g11170 Vang11g11220 Vang11g11310 Vang11g11350 Vang11g11410 Vang11g11830 Vang11g11860
Vang11g11970 Vang11g12000 Vang11g12020 Vang11g12140 Vang11g12210 Vang11g12370 Vang11g12460 Vang11g12560 Vang11g12610 Vang11g12670 Vang11g12680 Vang11g12710 Vang11g12720 Vang11g12780 Vang11g12800 Vang11g12880 Vang11g12920 Vang11g13030 Vang11g13060 Vang11g13120 Vang11g13170 Vang11g13230 Vang11g13280 Vang11g13290 Vang11g13300
Vang11g13320 Vang11g13340 Vang11g13370 Vang11g13390 Vang11g13540 Vang11g13620 Vang11g13730 Vang11g13740 Vang11g13840 Vang11g13920 Vang11g13940 Vang11g13980 Vang11g14060 Vang11g14330 Vang11g14340 Vang11g14420 Vang11g14440 Vang11g14600 Vang11g14650 Vang11g14690 Vang11g14810 Vang11g14830 Vang11g14850 Vang11g14940 Vang11g15060
Vang11g15100 Vang11g15110 Vang11g15180 Vang11g15370 Vang11g15550 Vang11g15570 Vang11g15700 Vang11g15840 Vang11g15850 Vang11g15870 Vang11g15960 Vang11g15990 Vang11g16090 Vang11g16110 Vang11g16130 Vang11g16150 Vang11g16160 Vang11g16300 Vang11g16410 Vang11g16440 Vang11g16540 Vang11g16600 Vang11g16850 Vang11g16860 Vang11g17010
Vang11g17040 Vang11g17200 Vang11g17240 Vang11g17290 Vang11g17340 Vang11g17390 Vang11g17450 Vang11g17560 Vang11g17570 Vang11g17600 Vang11g17620 Vang11g17740 Vang11g17900 Vang11g17960 Vang11g18000 Vang11g18010 Vang11g18060 Vang11g18070 Vang11g18100 Vang11g18130 Vang11g18180 Vang11g18200 Vang11g18210 Vang11g18220 Vang11g18230
Vang11g18240 Vang11g18280 Vang11g18320 Vang11g18370 Vang11g18390 Vang11g18400 Vang11g18450 Vang11g18540 Vang11g18610 Vang11g18620 Vang11g18810 Vang11g18860 Vang11g18870 Vang11g18890 Vang11g18920 Vang11g18930 Vang11g18960 Vang11g18990 Vang11g19020 Vang1201s00010 Vang1213s00010 Vang1215s00010 Vang1262s00010 Vang1283s00010 Vang1290s00010
Vang1346s00010 Vang1427s00030 Vang1482s00010 Vang1496s00010 Vang1554s00010 Vang1603s00010 Vang1641s00010 Vang1677s00010 Vang1701s00010 Vang1790s00010 Vang1883s00010 Vang2057s00010 Vang2192s00010 Vang2331s00010 Vang2398s00010 Vang2431s00010 Vang2871s00010 Vang2935s00010 Vang2936s00010 Vang3074s00010
